Folate biosynthesis in Microbacterium testaceum StLB037

Genome GCF_000202635.1 (Actinomycetota); 6 of 9 orthologous groups present.

- FolE, GTP cyclohydrolase I (COG0302; EC 3.5.4.16): MTES_RS03155 (WP_013583736.1, 200 aa), MTES_RS05260 (WP_013584170.1, 195 aa)
- FolB, Dihydroneopterin aldolase (COG1539; EC 4.1.2.25): MTES_RS05250 (WP_013584168.1, 122 aa)
- FolK, 7,8-dihydro-6-hydroxymethylpterin-pyrophosphokinase (COG0801; EC 2.7.6.3): MTES_RS05245 (WP_013584167.1, 175 aa)
- FolP, Dihydropteroate synthase (COG0294; EC 2.5.1.15): MTES_RS05255 (WP_013584169.1, 263 aa)
- FolC, Folylpolyglutamate synthase/Dihydrofolate synthase (COG0285; EC 6.3.2.12;EC 6.3.2.17): MTES_RS16565 (WP_013586432.1, 450 aa)
- FolA, Dihydrofolate reductase (COG0262; EC 1.5.1.3): MTES_RS01540 (WP_013583407.1, 166 aa), MTES_RS07735 (WP_013584674.1, 188 aa), MTES_RS11625 (WP_013585455.1, 213 aa)
Not found in this genome: FolE2 (COG1469), NIF3 (COG0327), PhoA (COG1785)
